A KEGG organism pathway
Organism: Bifidobacterium eulemuris (Prokaryotes > Bacteria > Actinomycetota > Bifidobacterium)
Projected from a reference pathway through KEGG orthologs, so not all of it need apply to this organism.

Reactions:
* L-Glutamate => gamma-L-Glutamyl-L-cysteine. ATP + L-Glutamate + L-Cysteine <=> ADP + Orthophosphate + gamma-L-Glutamyl-L-cysteine (R00894, EC 6.3.2.2). Catalysed by glutamate---cysteine ligase: BE0216_10440.
* Cys-Gly => Glycine + L-Cysteine. Cys-Gly + H2O <=> L-Cysteine + Glycine (R00899, EC 3.4.11.2). Catalysed by aminopeptidase N: pepN (BE0216_10090).
* R-S-Cysteinylglycine => S-Substituted L-cysteine + Glycine. R-S-Cysteinylglycine + H2O <=> S-Substituted L-cysteine + Glycine (R04951, EC 3.4.11.2). Catalysed by aminopeptidase N: pepN.
* NADP+ => NADPH. Isocitrate + NADP+ <=> 2-Oxoglutarate + CO2 + NADPH + H+ (R00267, EC 1.1.1.42). Catalysed by isocitrate dehydrogenase: BE0216_02100.
* NADP+ => NADPH. 6-Phospho-D-gluconate + NADP+ <=> D-Ribulose 5-phosphate + CO2 + NADPH + H+ (R01528, EC 1.1.1.44). Catalysed by 6-phosphogluconate dehydrogenase: gndA (BE0216_04130), gnd (BE0216_04520).
* NADP+ => NADPH. beta-D-Glucose 6-phosphate + NADP+ <=> D-Glucono-1,5-lactone 6-phosphate + NADPH + H+ (R02736, EC 1.1.1.363, 1.1.1.49). Catalysed by glucose-6-phosphate 1-dehydrogenase: BE0216_04175.

The pathway described above: Glutathione metabolism - Bifidobacterium eulemuris
KEGG pathway beu00480
Class: Metabolism > Metabolism of other amino acids
